L-histidine biosynthesis in Emcibacter nanhaiensis

Class: Amino-acid biosynthesis. Proteins placed by automatic annotation (unreviewed entries).

Sub-pathway: L-histidine from 5-phospho-alpha-D-ribose 1-diphosphate
Step 1 of 9: ATP phosphoribosyltransferase (EC 2.4.2.17). Genes: hisG (FIV46_13675, A0A501PFV9)
  1-(5-phospho-beta-D-ribosyl)-ATP + diphosphate = 5-phospho-alpha-D-ribose 1-diphosphate + ATP [RHEA:18473]
Step 2 of 9: phosphoribosyl-ATP diphosphatase (EC 3.6.1.31). Genes: hisE (FIV46_06555, A0A501PNJ5)
  1-(5-phospho-beta-D-ribosyl)-ATP + H2O = 1-(5-phospho-beta-D-ribosyl)-5'-AMP + diphosphate + H(+) [RHEA:22828]
Step 3 of 9: phosphoribosyl-AMP cyclohydrolase (EC 3.5.4.19); phosphoribosyl-ATP diphosphatase (EC 3.6.1.31). Genes: hisI (FIV46_00915, A0A501PSG9)
  1-(5-phospho-beta-D-ribosyl)-5'-AMP + H2O = 1-(5-phospho-beta-D-ribosyl)-5-[(5-phospho-beta-D-ribosylamino)methylideneamino]imidazole-4-carboxamide [RHEA:20049]
  1-(5-phospho-beta-D-ribosyl)-ATP + H2O = 1-(5-phospho-beta-D-ribosyl)-5'-AMP + diphosphate + H(+) [RHEA:22828]
Step 4 of 9: 1-(5-phosphoribosyl)-5-[(5-phosphoribosylamino)methylideneamino]imidazole-4-carboxamide isomerase (EC 5.3.1.16). Genes: hisA (FIV46_06545, A0A501PN46)
  1-(5-phospho-beta-D-ribosyl)-5-[(5-phospho-beta-D-ribosylamino)methylideneamino]imidazole-4-carboxamide = 5-[(5-phospho-1-deoxy-D-ribulos-1-ylimino)methylamino]-1-(5-phospho-beta-D-ribosyl)imidazole-4-carboxamide [RHEA:15469]
Step 5 of 9: imidazole glycerol-phosphate synthase (EC 4.3.2.10). Genes: wbuZ (FIV46_14920, A0A501PAN7), hisF (FIV46_06550, A0A501PPF7)
  5-[(5-phospho-1-deoxy-D-ribulos-1-ylimino)methylamino]-1-(5-phospho-beta-D-ribosyl)imidazole-4-carboxamide + L-glutamine = D-erythro-1-(imidazol-4-yl)glycerol 3-phosphate + 5-amino-1-(5-phospho-beta-D-ribosyl)imidazole-4-carboxamide + L-glutamate + H(+) [RHEA:24793]
Step 5 of 9: imidazole glycerol-phosphate synthase (EC 4.3.2.10); glutaminase (EC 3.5.1.2). Genes: hisH (FIV46_14925, A0A501PC05), hisH (FIV46_06535, A0A501PQ81)
  5-[(5-phospho-1-deoxy-D-ribulos-1-ylimino)methylamino]-1-(5-phospho-beta-D-ribosyl)imidazole-4-carboxamide + L-glutamine = D-erythro-1-(imidazol-4-yl)glycerol 3-phosphate + 5-amino-1-(5-phospho-beta-D-ribosyl)imidazole-4-carboxamide + L-glutamate + H(+) [RHEA:24793]
  L-glutamine + H2O = L-glutamate + NH4(+) [RHEA:15889]
Step 6 of 9: imidazoleglycerol-phosphate dehydratase (EC 4.2.1.19). Genes: hisB (FIV46_06525, A0A501PN40)
  D-erythro-1-(imidazol-4-yl)glycerol 3-phosphate = 3-(imidazol-4-yl)-2-oxopropyl phosphate + H2O [RHEA:11040]
Step 7 of 9: histidinol-phosphate transaminase (EC 2.6.1.9). Genes: hisC (FIV46_16020, A0A501PBK4), hisC (FIV46_05495, A0A501PMZ4)
  L-histidinol phosphate + 2-oxoglutarate = 3-(imidazol-4-yl)-2-oxopropyl phosphate + L-glutamate [RHEA:23744]
Step 9 of 9: histidinol dehydrogenase (EC 1.1.1.23). Genes: hisD (FIV46_13670, A0A501PGB9)
  L-histidinol + 2 NAD(+) + H2O = L-histidine + 2 NADH + 3 H(+) [RHEA:20641]

Not placed at a step:
Other members. Genes: hisZ (FIV46_07250, A0A501PPF9)
